Organism: Galdieria sulphuraria
Source: MapMan bin assignment (Mercator4 X4, Ensembl Plants 39)

Active component (3):
Gasu_20180, Gasu_01110, Gasu_07720

Regulatory component (1):
Gasu_14370

MapMan bin: Lipid metabolism > lipid transport > phospholipid transverse translocation > ALA-ALIS flippase complex
Identifier: 5.8.5.1
Parent bin: Lipid metabolism > lipid transport > phospholipid transverse translocation
Child terms with annotated genes: Lipid metabolism > lipid transport > phospholipid transverse translocation > ALA-ALIS flippase complex > ALA active component (3); Lipid metabolism > lipid transport > phospholipid transverse translocation > ALA-ALIS flippase complex > ALIS regulatory component (1)
